EMBL GEMs Treponema saccharophilum DSM 2985: Glycerophospholipid metabolism
Organism: Treponema saccharophilum DSM 2985
83 reactions and 8 genes.
The model file names no subsystems; reactions are grouped by the subsystem or pathway that their identifiers have in BiGG, VMH, KEGG or MetaCyc, so a group may be only a fragment of its pathway.

- 2-Acyl-sn-glycero-3-phosphoethanolamine (n-C14:1) + ATP + Tetradecenoate (n-C14:1) → AMP + Phosphatidylethanolamine (ditetradec-7-enoyl, n-C14:1) + Diphosphate in the cytosol. 2-acyl-glycerophospho-ethanolamine acyltransferase (n-C14:1), no gene assigned.
- 2-Acyl-sn-glycero-3-phosphoglycerol (n-C14:0) + ATP + Tetradecanoate (n-C14:0) → AMP + Phosphatidylglycerol (ditetradecanoyl, n-C14:0) + Diphosphate in the cytosol. 2-acyl-glycerophospho-glycerol acyltransferase (n-C14:0), no gene assigned.
- 2-Acyl-sn-glycero-3-phosphoglycerol (n-C14:1) + ATP + Tetradecenoate (n-C14:1) → AMP + Phosphatidylglycerol (ditetradec-7-enoyl, n-C14:1) + Diphosphate in the cytosol. 2-acyl-glycerophospho-glycerol acyltransferase (n-C14:1), no gene assigned.
- 2-Acyl-sn-glycero-3-phosphoglycerol (n-C18:0) + ATP + Octadecanoate (n-C18:0) → AMP + Phosphatidylglycerol (dioctadecanoyl, n-C18:0) + Diphosphate in the cytosol. 2-acyl-glycerophospho-glycerol acyltransferase (n-C18:0), no gene assigned.
- 2-Acyl-sn-glycero-3-phosphoglycerol (n-C18:1) + ATP + Octadecenoate (n-C18:1) → AMP + Phosphatidylglycerol (dioctadec-11-enoyl, n-C18:1) + Diphosphate in the cytosol. 2-acyl-glycerophospho-glycerol acyltransferase (n-C18:1), no gene assigned.
- H+ + Palmitoyl-ACP (n-C16:0ACP) + Phosphate → Acyl carrier protein + Hexadecanoyl-phosphate (n-C16:0) in the cytosol. Acyl-(acyl carrier protein):phosphate acyltransferase (C16:0), no gene assigned.
- Glycerol 3-phosphate + Hexadecanoyl-phosphate (n-C16:0) → 1-hexadecanoyl-sn-glycerol 3-phosphate + H+ + Phosphate in the cytosol. Acyl-phosphate:glycerol-3-phosphate acyltransferase (C16:0), no gene assigned.
- 1-hexadecanoyl-sn-glycerol 3-phosphate + Palmitoyl-ACP (n-C16:0ACP) → Acyl carrier protein + 1,2-dihexadecanoyl-sn-glycerol 3-phosphate in the cytosol. 1-hexadecanoyl-sn-glycerol 3-phosphate O-acyltransferase (n-C16:0) (EC 2.3.1.51), encoded by WP_002701955.1.
- CTP + H+ + 1,2-dihexadecanoyl-sn-glycerol 3-phosphate → CDP-1,2-dihexadecanoylglycerol + Diphosphate in the cytosol. CDP-diacylglycerol synthetase (n-C16:0) (EC 2.7.7.41), encoded by WP_002705384.1 or WP_002706242.1.
- CDP-1,2-dihexadecanoylglycerol + Glycerol 3-phosphate → CMP + H+ + Phosphatidylglycerophosphate (dihexadecanoyl, n-C16:0) in the cytosol. Phosphatidylglycerol synthase (n-C16:0) (EC 2.7.8.5), encoded by WP_002702223.1.
- CDP-1,2-dihexadecanoylglycerol + L-Serine → CMP + H+ + Phosphatidylserine (dihexadecanoyl, n-C16:0) in the cytosol. Phosphatidylserine syntase (n-C16:0) (EC 2.7.8.8), encoded by WP_002703887.1.
- H+ + Phosphatidylserine (dihexadecanoyl, n-C16:0) → CO2 + Phosphatidylethanolamine (dihexadecanoyl, n-C16:0) in the cytosol. Phosphatidylserine decarboxylase (n-C16:0) (EC 4.1.1.65), encoded by WP_002703888.1.
- H2O + Hexadecanoyl-phosphate (n-C16:0) → 2 H+ + Hexadecanoate (n-C16:0) + Phosphate in the cytosol. Acylphosphatase (C16:0), encoded by WP_002703925.1.
- 2-Acyl-sn-glycero-3-phosphoglycerol (n-C16:0) + ATP + Hexadecanoate (n-C16:0) → AMP + Phosphatidylglycerol (dihexadecanoyl, n-C16:0) + Diphosphate in the cytosol. 2-acyl-glycerophospho-glycerol acyltransferase (n-C16:0), no gene assigned.
- Acetol + H+ + NADH → (R)-Propane-1,2-diol + NAD+ in the cytosol. Aldose reductase (acetol), no gene assigned.
- 1,2-Diacyl-sn-glycerol (didodecanoyl, n-C12:0) + ATP → ADP + H+ + 1,2-didodecanoyl-sn-glycerol 3-phosphate in the cytosol. Diacylglycerol kinase (n-C12:0), no gene assigned.
- CTP + H+ + 1,2-didodecanoyl-sn-glycerol 3-phosphate → CDP-1,2-didodecanoylglycerol + Diphosphate in the cytosol. CDP-diacylglycerol synthetase (n-C12:0) (EC 2.7.7.41), encoded by WP_002705384.1 or WP_002706242.1.
- CDP-1,2-didodecanoylglycerol + Glycerol 3-phosphate → CMP + H+ + Phosphatidylglycerophosphate (didodecanoyl, n-C12:0) in the cytosol. Phosphatidylglycerol synthase (n-C12:0) (EC 2.7.8.5), encoded by WP_002702223.1.
- H2O + Phosphatidylglycerophosphate (didodecanoyl, n-C12:0) → Phosphatidylglycerol (didodecanoyl, n-C12:0) + Phosphate in the cytosol. Phosphatidylglycerol phosphate phosphatase (n-C14:0) (EC 3.1.3.27), no gene assigned.
- CDP-1,2-didodecanoylglycerol + L-Serine → CMP + H+ + Phosphatidylserine (didodecanoyl, n-C12:0) in the cytosol. Phosphatidylserine syntase (n-C12:0) (EC 2.7.8.8), encoded by WP_002703887.1.
- H+ + Phosphatidylserine (didodecanoyl, n-C12:0) → CO2 + Phosphatidylethanolamine (didodecanoyl, n-C12:0) in the cytosol. Phosphatidylserine decarboxylase (n-C12:0) (EC 4.1.1.65), encoded by WP_002703888.1.
- 1,2-Diacyl-sn-glycerol (ditetradecanoyl, n-C14:0) + ATP → ADP + H+ + 1,2-ditetradecanoyl-sn-glycerol 3-phosphate in the cytosol. Diacylglycerol kinase (n-C14:0), no gene assigned.
- CTP + H+ + 1,2-ditetradecanoyl-sn-glycerol 3-phosphate → CDP-1,2-ditetradecanoylglycerol + Diphosphate in the cytosol. CDP-diacylglycerol synthetase (n-C14:0) (EC 2.7.7.41), encoded by WP_002705384.1 or WP_002706242.1.
- CDP-1,2-ditetradecanoylglycerol + Glycerol 3-phosphate → CMP + H+ + Phosphatidylglycerophosphate (ditetradecanoyl, n-C14:0) in the cytosol. Phosphatidylglycerol synthase (n-C14:0), encoded by WP_002702223.1.
- CDP-1,2-ditetradecanoylglycerol + L-Serine → CMP + H+ + Phosphatidylserine (ditetradecanoyl, n-C14:0) in the cytosol. Phosphatidylserine syntase (n-C14:0), encoded by WP_002703887.1.
- H+ + Phosphatidylserine (ditetradecanoyl, n-C14:0) → CO2 + Phosphatidylethanolamine (ditetradecanoyl, n-C14:0) in the cytosol. Phosphatidylserine decarboxylase (n-C14:0), encoded by WP_002703888.1.
- 1,2-Diacyl-sn-glycerol (dioctadecanoyl, n-C18:0) + ATP → ADP + H+ + 1,2-dioctadecanoyl-sn-glycerol 3-phosphate in the cytosol. Diacylglycerol kinase (n-C18:0), no gene assigned.
- CTP + H+ + 1,2-dioctadecanoyl-sn-glycerol 3-phosphate → CDP-1,2-dioctadecanoylglycerol + Diphosphate in the cytosol. CDP-diacylglycerol synthetase (n-C18:0) (EC 2.7.7.41), encoded by WP_002705384.1 or WP_002706242.1.
- CDP-1,2-dioctadecanoylglycerol + Glycerol 3-phosphate → CMP + H+ + Phosphatidylglycerophosphate (dioctadecanoyl, n-C18:0) in the cytosol. Phosphatidylglycerol synthase (n-C18:0) (EC 2.7.8.5), encoded by WP_002702223.1.
- CDP-1,2-dioctadecanoylglycerol + L-Serine → CMP + H+ + Phosphatidylserine (dioctadecanoyl, n-C18:0) in the cytosol. Phosphatidylserine syntase (n-C18:0) (EC 2.7.8.8), encoded by WP_002703887.1.
- H+ + Phosphatidylserine (dioctadecanoyl, n-C18:0) → CO2 + Phosphatidylethanolamine (dioctadecanoyl, n-C18:0) in the cytosol. Phosphatidylserine decarboxylase (n-C18:0) (EC 4.1.1.65), encoded by WP_002703888.1.
- 1,2-Diacyl-sn-glycerol (dioctadec-11-enoyl, n-C18:1) + ATP → ADP + H+ + 1,2-dioctadec-11-enoyl-sn-glycerol 3-phosphate in the cytosol. Diacylglycerol kinase (n-C18:1), no gene assigned.
- CTP + H+ + 1,2-dioctadec-11-enoyl-sn-glycerol 3-phosphate → CDP-1,2-dioctadec-11-enoylglycerol + Diphosphate in the cytosol. CDP-diacylglycerol synthetase (n-C18:1) (EC 2.7.7.41), encoded by WP_002705384.1 or WP_002706242.1.
- CDP-1,2-dioctadec-11-enoylglycerol + Glycerol 3-phosphate → CMP + H+ + Phosphatidylglycerophosphate (dioctadec-11-enoyl, n-C18:1) in the cytosol. Phosphatidylglycerol synthase (n-C18:1) (EC 2.7.8.5), encoded by WP_002702223.1.
- CDP-1,2-dioctadec-11-enoylglycerol + L-Serine → CMP + H+ + Phosphatidylserine (dioctadec-11-enoyl, n-C18:1) in the cytosol. Phosphatidylserine syntase (n-C18:1) (EC 2.7.8.8), encoded by WP_002703887.1.
- H+ + Phosphatidylserine (dioctadec-11-enoyl, n-C18:1) → CO2 + Phosphatidylethanolamine (dioctadec-11-enoyl, n-C18:1) in the cytosol. Phosphatidylserine decarboxylase (n-C18:1) (EC 4.1.1.65), encoded by WP_002703888.1.
- 2-hexadecanoyl-sn-glycerol 3-phosphate + H2O → Glycerol 3-phosphate + 2 H+ + Hexadecanoate (n-C16:0) in the cytosol. Lysophospholipase L2 (2-acylglycerophosphotidate, n-C16:0) (EC 3.1.1.5), no gene assigned.
- Dodecanoyl-ACP (n-C12:0ACP) + Glycerol 3-phosphate → 1-dodecanoyl-sn-glycerol 3-phosphate + Acyl carrier protein in the cytosol. Glycerol-3-phosphate acyltransferase (C12:0) (EC 2.3.1.15), no gene assigned.
- 1-dodecanoyl-sn-glycerol 3-phosphate + Dodecanoyl-ACP (n-C12:0ACP) → Acyl carrier protein + 1,2-didodecanoyl-sn-glycerol 3-phosphate in the cytosol. 1-tetradecanoyl-sn-glycerol 3-phosphate O-acyltransferase (n-C12:0) (EC 2.3.1.51), encoded by WP_002701955.1.
- Glycerol 3-phosphate + Myristoyl-ACP (n-C14:0ACP) → 1-tetradecanoyl-sn-glycerol 3-phosphate + Acyl carrier protein in the cytosol. Glycerol-3-phosphate acyltransferase (C14:0) (EC 2.3.1.15), no gene assigned.
- 1-tetradecanoyl-sn-glycerol 3-phosphate + Myristoyl-ACP (n-C14:0ACP) → Acyl carrier protein + 1,2-ditetradecanoyl-sn-glycerol 3-phosphate in the cytosol. 1-tetradecanoyl-sn-glycerol 3-phosphate O-acyltransferase (n-C14:0) (EC 2.3.1.51), encoded by WP_002701955.1.
- Glycerol 3-phosphate + Palmitoyl-ACP (n-C16:0ACP) → 1-hexadecanoyl-sn-glycerol 3-phosphate + Acyl carrier protein in the cytosol. Glycerol-3-phosphate acyltransferase (C16:0) (EC 2.3.1.15), no gene assigned.
- Glycerol 3-phosphate + Octadecanoyl-ACP (n-C18:0ACP) → 1-octadecanoyl-sn-glycerol 3-phosphate + Acyl carrier protein in the cytosol. Glycerol-3-phosphate acyltransferase (C18:0) (EC 2.3.1.15), no gene assigned.
- 1-octadecanoyl-sn-glycerol 3-phosphate + Octadecanoyl-ACP (n-C18:0ACP) → Acyl carrier protein + 1,2-dioctadecanoyl-sn-glycerol 3-phosphate in the cytosol. 1-octadecanoyl-sn-glycerol 3-phosphate O-acyltransferase (n-C18:0) (EC 2.3.1.51), encoded by WP_002701955.1.
- Glycerol 3-phosphate + Cis-octadec-11-enoyl-[acyl-carrier protein] (n-C18:1) → 1-octadec-11-enoyl-sn-glycerol 3-phosphate + Acyl carrier protein in the cytosol. Glycerol-3-phosphate acyltransferase (C18:1) (EC 2.3.1.15), no gene assigned.
- 1-octadec-11-enoyl-sn-glycerol 3-phosphate + Cis-octadec-11-enoyl-[acyl-carrier protein] (n-C18:1) → Acyl carrier protein + 1,2-dioctadec-11-enoyl-sn-glycerol 3-phosphate in the cytosol. 1-octadec-7-enoyl-sn-glycerol 3-phosphate O-acyltransferase (n-C18:1) (EC 2.3.1.51), encoded by WP_002701955.1.
- Glycerol 3-phosphate + NAD+ ⇌ Dihydroxyacetone phosphate + H+ + NADH in the cytosol. Glycerol-3-phosphate dehydrogenase (NAD) (EC 1.1.1.94), encoded by WP_002701902.1.
- H2O + Phosphatidylglycerophosphate (didodecanoyl, n-C12:0) → Phosphatidylglycerol (didodecanoyl, n-C12:0) + Phosphate in the periplasm. Phosphatidylglycerol phosphate phosphatase (periplasm, n-C14:0) (EC 3.1.3.27), no gene assigned.
- 2 Phosphatidylglycerol (didodecanoyl, n-C12:0) ⇌ Cardiolipin (tetradodecanoyl, n-C12:0) + Glycerol in the periplasm. Cardiolipin synthase (periplasmic, n-C12:0), no gene assigned.
- Cardiolipin (tetradodecanoyl, n-C12:0) + H2O → H+ + 1,2-didodecanoyl-sn-glycerol 3-phosphate + Phosphatidylglycerol (didodecanoyl, n-C12:0) in the periplasm. Cardiolipin hydrolase (periplasm, n-C12:0), no gene assigned.
- H2O + 1,2-didodecanoyl-sn-glycerol 3-phosphate → 1,2-Diacyl-sn-glycerol (didodecanoyl, n-C12:0) + Phosphate in the periplasm. Phosphatidate phosphatase (periplasmic, n-C12:0), no gene assigned.
- 2 Phosphatidylglycerol (ditetradecanoyl, n-C14:0) ⇌ Cardiolipin (tetratetradecanoyl, n-C14:0) + Glycerol in the periplasm. Cardiolipin synthase (periplasmic, n-C14:0), no gene assigned.
- Cardiolipin (tetratetradecanoyl, n-C14:0) + H2O → H+ + 1,2-ditetradecanoyl-sn-glycerol 3-phosphate + Phosphatidylglycerol (ditetradecanoyl, n-C14:0) in the periplasm. Cardiolipin hydrolase (periplasm, n-C14:0), no gene assigned.
- H2O + 1,2-ditetradecanoyl-sn-glycerol 3-phosphate → 1,2-Diacyl-sn-glycerol (ditetradecanoyl, n-C14:0) + Phosphate in the periplasm. Phosphatidate phosphatase (periplasmic, n-C14:0), no gene assigned.
- H2O + Phosphatidylglycerol (ditetradecanoyl, n-C14:0) → 2-Acyl-sn-glycero-3-phosphoglycerol (n-C14:0) + H+ + Tetradecanoate (n-C14:0) in the periplasm. Phospholipase A1 (phosphatidylglycerol, n-C14:0) (periplasm), no gene assigned.
- 2 Phosphatidylglycerol (dihexadecanoyl, n-C16:0) ⇌ Cardiolipin (tetrahexadecanoyl, n-C16:0) + Glycerol in the periplasm. Cardiolipin synthase (periplasmic, n-C16:0), no gene assigned.
- Cardiolipin (tetrahexadecanoyl, n-C16:0) + H2O → H+ + 1,2-dihexadecanoyl-sn-glycerol 3-phosphate + Phosphatidylglycerol (dihexadecanoyl, n-C16:0) in the periplasm. Cardiolipin hydrolase (periplasm, n-C16:0), no gene assigned.
- H2O + 1,2-dihexadecanoyl-sn-glycerol 3-phosphate → 2-hexadecanoyl-sn-glycerol 3-phosphate + Hexadecanoate (n-C16:0) in the periplasm. Phospholipase A1 (phosphatidate, n-C16:0) (periplasm) (EC 3.1.1.32), no gene assigned.
- H2O + Phosphatidylglycerol (dihexadecanoyl, n-C16:0) → 2-Acyl-sn-glycero-3-phosphoglycerol (n-C16:0) + H+ + Hexadecanoate (n-C16:0) in the periplasm. Phospholipase A1 (phosphatidylglycerol, n-C16:0) (periplasm), no gene assigned.
- 2 Phosphatidylglycerol (dioctadecanoyl, n-C18:0) ⇌ Cardiolipin (tetraoctadecanoyl, n-C18:0) + Glycerol in the periplasm. Cardiolipin synthase (periplasmic, n-C18:0), no gene assigned.
- Cardiolipin (tetraoctadecanoyl, n-C18:0) + H2O → H+ + 1,2-dioctadecanoyl-sn-glycerol 3-phosphate + Phosphatidylglycerol (dioctadecanoyl, n-C18:0) in the periplasm. Cardiolipin hydrolase (periplasm, n-C18:0), no gene assigned.
- H2O + 1,2-dioctadecanoyl-sn-glycerol 3-phosphate → 1,2-Diacyl-sn-glycerol (dioctadecanoyl, n-C18:0) + Phosphate in the periplasm. Phosphatidate phosphatase (periplasmic, n-C18:0), no gene assigned.
- H2O + Phosphatidylglycerol (dioctadecanoyl, n-C18:0) → 2-Acyl-sn-glycero-3-phosphoglycerol (n-C18:0) + H+ + Octadecanoate (n-C18:0) in the periplasm. Phospholipase A1 (phosphatidylglycerol, n-C18:0) (periplasm), no gene assigned.
- 2 Phosphatidylglycerol (dioctadec-11-enoyl, n-C18:1) ⇌ Cardiolipin (tetraoctadec-11-enoyl, n-C18:1) + Glycerol in the periplasm. Cardiolipin synthase (periplasmic, n-C18:1), no gene assigned.
- Cardiolipin (tetraoctadec-11-enoyl, n-C18:1) + H2O → H+ + 1,2-dioctadec-11-enoyl-sn-glycerol 3-phosphate + Phosphatidylglycerol (dioctadec-11-enoyl, n-C18:1) in the periplasm. Cardiolipin hydrolase (periplasm, n-C18:1), no gene assigned.
- H2O + 1,2-dioctadec-11-enoyl-sn-glycerol 3-phosphate → 1,2-Diacyl-sn-glycerol (dioctadec-11-enoyl, n-C18:1) + Phosphate in the periplasm. Phosphatidate phosphatase (periplasmic, n-C18:1), no gene assigned.
- H2O + Phosphatidylglycerol (dioctadec-11-enoyl, n-C18:1) → 2-Acyl-sn-glycero-3-phosphoglycerol (n-C18:1) + H+ + Octadecenoate (n-C18:1) in the periplasm. Phospholipase A1 (phosphatidylglycerol, n-C18:1) (periplasm), no gene assigned.
- H2O + Phosphatidylglycerophosphate (ditetradecanoyl, n-C14:0) → Phosphatidylglycerol (ditetradecanoyl, n-C14:0) + Phosphate in the periplasm. Phosphatidylglycerol phosphate phosphatase (periplasm, n-C14:0), no gene assigned.
- H2O + Phosphatidylglycerophosphate (dihexadecanoyl, n-C16:0) → Phosphatidylglycerol (dihexadecanoyl, n-C16:0) + Phosphate in the periplasm. Phosphatidylglycerol phosphate phosphatase (periplasm, n-C16:0) (EC 3.1.3.27), no gene assigned.
- H2O + Phosphatidylglycerophosphate (dioctadecanoyl, n-C18:0) → Phosphatidylglycerol (dioctadecanoyl, n-C18:0) + Phosphate in the periplasm. Phosphatidylglycerol phosphate phosphatase (periplasm, n-C18:0) (EC 3.1.3.27), no gene assigned.
- H2O + Phosphatidylglycerophosphate (dioctadec-11-enoyl, n-C18:1) → Phosphatidylglycerol (dioctadec-11-enoyl, n-C18:1) + Phosphate in the periplasm. Phosphatidylglycerol phosphate phosphatase (periplasm, n-C18:1) (EC 3.1.3.27), no gene assigned.
- H2O + Phosphatidylethanolamine (ditetradec-7-enoyl, n-C14:1) → 2-Acyl-sn-glycero-3-phosphoethanolamine (n-C14:1) + H+ + Tetradecenoate (n-C14:1) in the periplasm. Phospholipase A1 (phosphatidylethanolamine, n-C14:1) (periplasm), no gene assigned.
- H2O + Phosphatidylglycerol (ditetradec-7-enoyl, n-C14:1) → 2-Acyl-sn-glycero-3-phosphoglycerol (n-C14:1) + H+ + Tetradecenoate (n-C14:1) in the periplasm. Phospholipase A1 (phosphatidylglycerol, n-C14:1) (periplasm), no gene assigned.
- H2O + Phosphatidylethanolamine (didodecanoyl, n-C12:0) → 1-Acyl-sn-glycero-3-phosphoethanolamine (n-C12:0) + Dodecanoate (n-C12:0) + H+ in the periplasm. Phospholipase A2 (phosphatidylethanolamine, n-C12:0) (periplasm), no gene assigned.
- 1-Acyl-sn-glycero-3-phosphoethanolamine (n-C12:0) + H2O → Dodecanoate (n-C12:0) + Sn-Glycero-3-phosphoethanolamine + H+ in the periplasm. Lysophospholipase L1 (2-acylglycerophosphoethanolamine, n-C12:0) (periplasm), no gene assigned.
- H2O + Phosphatidylethanolamine (ditetradecanoyl, n-C14:0) → 1-Acyl-sn-glycero-3-phosphoethanolamine (n-C14:0) + H+ + Tetradecanoate (n-C14:0) in the periplasm. Phospholipase A2 (phosphatidylethanolamine, n-C14:0) (periplasm), no gene assigned.
- 1-Acyl-sn-glycero-3-phosphoethanolamine (n-C14:0) + H2O → Sn-Glycero-3-phosphoethanolamine + H+ + Tetradecanoate (n-C14:0) in the periplasm. Lysophospholipase L1 (2-acylglycerophosphoethanolamine, n-C14:0) (periplasm), no gene assigned.
- H2O + Phosphatidylethanolamine (dihexadecanoyl, n-C16:0) → 1-Acyl-sn-glycero-3-phosphoethanolamine (n-C16:0) + H+ + Hexadecanoate (n-C16:0) in the periplasm. Phospholipase A2 (phosphatidylethanolamine, n-C16:0) (periplasm), no gene assigned.
- 1-Acyl-sn-glycero-3-phosphoethanolamine (n-C16:0) + H2O → Sn-Glycero-3-phosphoethanolamine + H+ + Hexadecanoate (n-C16:0) in the periplasm. Lysophospholipase L1 (2-acylglycerophosphoethanolamine, n-C16:0) (periplasm), no gene assigned.
- H2O + Phosphatidylethanolamine (dioctadecanoyl, n-C18:0) → 1-Acyl-sn-glycero-3-phosphoethanolamine (n-C18:0) + H+ + Octadecanoate (n-C18:0) in the periplasm. Phospholipase A2 (phosphatidylethanolamine, n-C18:0) (periplasm), no gene assigned.
- 1-Acyl-sn-glycero-3-phosphoethanolamine (n-C18:0) + H2O → Sn-Glycero-3-phosphoethanolamine + H+ + Octadecanoate (n-C18:0) in the periplasm. Lysophospholipase L1 (2-acylglycerophosphoethanolamine, n-C18:0) (periplasm), no gene assigned.
- H2O + Phosphatidylethanolamine (dioctadec-11-enoyl, n-C18:1) → 1-Acyl-sn-glycero-3-phosphoethanolamine (n-C18:1) + H+ + Octadecenoate (n-C18:1) in the periplasm. Phospholipase A2 (phosphatidylethanolamine, n-C18:1) (periplasm), no gene assigned.
- 1-Acyl-sn-glycero-3-phosphoethanolamine (n-C18:1) + H2O → Sn-Glycero-3-phosphoethanolamine + H+ + Octadecenoate (n-C18:1) in the periplasm. Lysophospholipase L1 (2-acylglycerophosphoethanolamine, n-C18:1) (periplasm), no gene assigned.